AGORA2 Proteus vulgaris FDAARGOS 556: Lysine metabolism
Organism: Proteus vulgaris FDAARGOS 556
8 reactions and 7 genes.
Reactions are grouped by the subsystem they have in other AGORA2 strains.

- H2O + N6-Acetyl-LL-2,6-diaminoheptanedioate <-> LL-2,6-Diaminoheptanedioate + Acetate in the cytoplasm. N-acetyl-L,L-diaminopimelate deacetylase (EC 3.5.1.47), encoded by Proteus_vulgaris_FDAARGOS_556__.RAST.CDS.3553. MetaNetX MNXR6536.
- LL-2,6-Diaminoheptanedioate <-> meso-2,6-Diaminoheptanedioate in the cytoplasm. diaminopimelate epimerase (EC 5.1.1.7), encoded by Proteus_vulgaris_FDAARGOS_556__.RAST.CDS.3650. MetaNetX MNXR1432.
- meso-2,6-Diaminoheptanedioate + H+ -> CO2 + L-lysine in the cytoplasm. diaminopimelate decarboxylase (EC 4.1.1.20), encoded by Proteus_vulgaris_FDAARGOS_556__.RAST.CDS.466. MetaNetX MNXR1430.
- L-lysine <-> (3S)-3,6-Diaminohexanoate in the cytoplasm. Lysine 2,3-aminomutase (EC 5.4.3.2), encoded by Proteus_vulgaris_FDAARGOS_556__.RAST.CDS.2909. MetaNetX MNXR3345.
- L-2-Amino-6-oxopimelate -> H2O + H+ + 2,3,4,5-Tetrahydrodipicolinate in the cytoplasm. L-2-Amino-6-oxopimelate conversion to 2,3,4,5-Tetrahydrodipicolinate (spontaneous), no gene assigned. MetaNetX MNXR15641.
- H2O + Succinyl-CoA + 2,3,4,5-Tetrahydrodipicolinate -> CoA + N-Succinyl-2-L-amino-6-oxoheptanedioate in the cytoplasm. tetrahydrodipicolinate succinylase (EC 2.3.1.117), encoded by Proteus_vulgaris_FDAARGOS_556__.RAST.CDS.2729. MetaNetX MNXR5036.
- 2-Oxoglutarate + N-Succinyl-LL-2,6-diaminoheptanedioate <-> L-glutamate + N-Succinyl-2-L-amino-6-oxoheptanedioate in the cytoplasm. succinyldiaminopimelate transaminase (EC 2.6.1.17), encoded by Proteus_vulgaris_FDAARGOS_556__.RAST.CDS.3174. MetaNetX MNXR32377.
- H2O + N-Succinyl-LL-2,6-diaminoheptanedioate -> LL-2,6-Diaminoheptanedioate + Succinate in the cytoplasm. succinyl-diaminopimelate desuccinylase (EC 3.5.1.18), encoded by Proteus_vulgaris_FDAARGOS_556__.RAST.CDS.1788. MetaNetX MNXR4792.